Organism: Mesorhizobium neociceri. Proteins placed by automatic annotation (unreviewed entries).

Sub-pathway: glycine from L-serine
Step 1 of 1: glycine hydroxymethyltransferase (EC 2.1.2.1). Genes: glyA (H0241_19665, A0A838B8E6), glyA (H0241_26285, A0A838BAX8)
  (6R)-5,10-methylene-5,6,7,8-tetrahydrofolate + glycine + H2O = (6S)-5,6,7,8-tetrahydrofolate + L-serine [RHEA:15481]

Pathway: glycine biosynthesis (amino-acid biosynthesis) in Mesorhizobium neociceri.
